Pathway: Carbon fixation in photosynthetic organisms - Hymenobacter sediminicola
KEGG pathway hsk00710
Organism: Hymenobacter sediminicola (Prokaryotes > Bacteria > Bacteroidota > Hymenobacter)
The steps and any description are KEGG's general ones. This genome's genes are matched to them by orthology.
Only part of this genome's gene assignments is listed here.
Class: Metabolism > Energy metabolism

[Reductive pentose phosphate cycle (Calvin cycle) (module M00165, partly present)]
1. CO2 + D-Ribulose 1,5-bisphosphate => 3-Phospho-D-glycerate. Reaction R00024.
2. 3-Phospho-D-glycerate => 3-Phospho-D-glyceroyl phosphate. ATP + 3-Phospho-D-glycerate <=> ADP + 3-Phospho-D-glyceroyl phosphate (R01512, EC 2.7.2.3). Catalysed by phosphoglycerate kinase: H4317_13255.
3. 3-Phospho-D-glyceroyl phosphate => D-Glyceraldehyde 3-phosphate. D-Glyceraldehyde 3-phosphate + Orthophosphate + NAD+ <=> 3-Phospho-D-glyceroyl phosphate + NADH + H+ (R01061, EC 1.2.1.12). Catalysed by glyceraldehyde 3-phosphate dehydrogenase (phosphorylating): gap (H4317_08165).
4. D-Glyceraldehyde 3-phosphate <=> Glycerone phosphate (R01015, EC 5.3.1.1). Catalysed by triosephosphate isomerase (TIM): H4317_02740.
5. D-Glyceraldehyde 3-phosphate + Glycerone phosphate => D-Fructose 1,6-bisphosphate. D-Fructose 1,6-bisphosphate <=> Glycerone phosphate + D-Glyceraldehyde 3-phosphate (R01068, EC 4.1.2.13). Catalysed by fructose-bisphosphate aldolase, class II: fbaA (H4317_18920); fructose-bisphosphate aldolase, class I: H4317_04610.
6. D-Fructose 1,6-bisphosphate => D-Fructose 6-phosphate. D-Fructose 1,6-bisphosphate + H2O <=> D-Fructose 6-phosphate + Orthophosphate (R00762, EC 3.1.3.11). Catalysed by fructose-1,6-bisphosphatase I: fbp (H4317_10455), fbp (H4317_12645).
7. D-Fructose 6-phosphate + D-Glyceraldehyde 3-phosphate <=> D-Erythrose 4-phosphate + D-Xylulose 5-phosphate (R01067, EC 2.2.1.1). Catalysed by transketolase: H4317_07870, H4317_07885.
8. D-Erythrose 4-phosphate + Glycerone phosphate => Sedoheptulose 1,7-bisphosphate. Sedoheptulose 1,7-bisphosphate <=> Glycerone phosphate + D-Erythrose 4-phosphate (R01829, EC 4.1.2.13). Catalysed by fructose-bisphosphate aldolase, class II: fbaA; fructose-bisphosphate aldolase, class I: H4317_04610.
9. From the product of step 7: D-Erythrose 4-phosphate + D-Fructose 6-phosphate => Sedoheptulose 7-phosphate + D-Glyceraldehyde 3-phosphate. Sedoheptulose 7-phosphate + D-Glyceraldehyde 3-phosphate <=> D-Erythrose 4-phosphate + D-Fructose 6-phosphate (R08575, EC 2.2.1.2). Catalysed by transaldolase: fsa (H4317_11615).
10. From the product of step 8: Sedoheptulose 1,7-bisphosphate => Sedoheptulose 7-phosphate. Reaction R01845.
11. Sedoheptulose 7-phosphate + D-Glyceraldehyde 3-phosphate <=> D-Ribose 5-phosphate + D-Xylulose 5-phosphate (R01641, EC 2.2.1.1). Catalysed by transketolase: H4317_07870, H4317_07885.
12. D-Ribose 5-phosphate <=> D-Ribulose 5-phosphate (R01056, EC 5.3.1.6). Catalysed by ribose 5-phosphate isomerase B: rpiB (H4317_00375).
13. From the product of step 11: D-Xylulose 5-phosphate => D-Ribulose 5-phosphate. D-Ribulose 5-phosphate <=> D-Xylulose 5-phosphate (R01529, EC 5.1.3.1). Catalysed by ribulose-phosphate 3-epimerase: H4317_09490.
14. D-Ribulose 5-phosphate => D-Ribulose 1,5-bisphosphate. Reaction R01523.

[Further reactions]
- Oxaloacetate => (S)-Malate. (S)-Malate + NAD+ <=> Oxaloacetate + NADH + H+ (R00342, EC 1.1.1.37). Catalysed by malate dehydrogenase: mdh (H4317_14885).
- Oxaloacetate => Phosphoenolpyruvate. ATP + Oxaloacetate <=> ADP + Phosphoenolpyruvate + CO2 (R00341, EC 4.1.1.49). Catalysed by phosphoenolpyruvate carboxykinase (ATP): pckA (H4317_00605), pckA (H4317_08725).
- (S)-Malate <=> Pyruvate + CO2. (S)-Malate + NADP+ <=> Pyruvate + CO2 + NADPH + H+ (R00216, EC 1.1.1.40). Catalysed by malate dehydrogenase (oxaloacetate-decarboxylating)(NADP+): H4317_02440.
